# RNA biosynthesis > RNA polymerase II-dependent transcription > transcription elongation > SPT4-SPT5 transcription elongation complex > component SPT5

Organism: Zea mays
Source: MapMan bin assignment (PLAZA 5.0)

Genes assigned to this bin (2):
- LOC103631336 (putative transcription elongation factor SPT5 homolog 1)
- LOC103637903 (putative transcription elongation factor SPT5 homolog 1)

Identifier: 15.3.5.3.2
Parent bin: RNA biosynthesis > RNA polymerase II-dependent transcription > transcription elongation > SPT4-SPT5 transcription elongation complex
